Organism: Chlamydomonas reinhardtii
Source: MapMan bin assignment (MapMan 3, JGI v5.5)

Jasmonate (1):
CHLRE_03g209393v5

MapMan bin: cell > contractile vacuole;hormone metabolism
Parent bin: cell
Child terms with annotated genes: cell > contractile vacuole;hormone metabolism > jasmonate (1)
